CTP biosynthesis via salvage pathway in Chelonobacter oris

Class: Pyrimidine metabolism. Proteins placed by automatic annotation (unreviewed entries).

Sub-pathway: CTP from cytidine
Step 1 of 3: uridine/cytidine kinase (EC 2.7.1.48). Genes: udk (OA57_05135, A0A0A3ASN2)
  uridine + ATP = UMP + ADP + H(+) [RHEA:16825]
  cytidine + ATP = CMP + ADP + H(+) [RHEA:24674]
